Protoheme biosynthesis in Paenibacillus whitsoniae

Class: Porphyrin-containing compound metabolism. Proteins placed by automatic annotation (unreviewed entries).

Member: coproporphyrinogen III oxidase (coproporphyrin-forming) (EC 1.3.3.15). Genes: hemG (EJQ19_19470, A0A430JAI1), hemG (EJQ19_11560, A0A430JEV4)
  coproporphyrinogen III + 3 O2 = coproporphyrin III + 3 H2O2 [RHEA:43436]
Member: coproporphyrin ferrochelatase (EC 4.99.1.9). Genes: cpfC (EJQ19_19465, A0A3S0C9L9)
  Fe-coproporphyrin III + 2 H(+) = coproporphyrin III + Fe(2+) [RHEA:49572]
